Ribosome - Pseudohongiella spirulinae
KEGG pathway pspi03010
Organism: Pseudohongiella spirulinae (Prokaryotes > Bacteria > other Gammaproteobacteria > Pseudohongiella)
Derived from the reference map by orthology, which does not show that the pathway is active here.
Class: Genetic Information Processing > Translation

Genes
  PS2015_1632: 30S ribosomal protein S1 [K02945]
  PS2015_1380: 30S ribosomal protein S2 [K02967]
  PS2015_2449: 30S ribosomal protein S3 [K02982]
  PS2015_2432: 30S ribosomal protein S4 [K02986]
  PS2015_2438: 30S ribosomal protein S5 [K02988]
  PS2015_645: 30S ribosomal protein S6 [K02990]
  PS2015_2459: 30S ribosomal protein S7 [K02992]
  PS2015_2441: 30S ribosomal protein S8 [K02994]
  PS2015_2317: 30S ribosomal protein S9 [K02996]
  PS2015_2456: 30S ribosomal protein S10 [K02946]
  PS2015_2433: 30S ribosomal protein S11 [K02948]
  PS2015_2460: 30S ribosomal protein S12 [K02950]
  PS2015_2434: 30S ribosomal protein S13 [K02952]
  PS2015_2442: 30S ribosomal protein S14 [K02954]
  PS2015_2654: 30S ribosomal protein S15 [K02956]
  PS2015_1243: 30S ribosomal protein S16 [K02959]
  PS2015_2446: 30S ribosomal protein S17 [K02961]
  PS2015_646: 30S ribosomal protein S18 [K02963]
  PS2015_2451: 30S ribosomal protein S19 [K02965]
  PS2015_2083: 30S ribosomal protein S20 [K02968]
  PS2015_2744: 30S ribosomal protein S21 [K02970]
  PS2015_2465: 50S ribosomal protein L1 [K02863]
  PS2015_2452: 50S ribosomal protein L2 [K02886]
  PS2015_2455: 50S ribosomal protein L3 [K02906]
  PS2015_2454: 50S ribosomal protein L4 [K02926]
  PS2015_2443: 50S ribosomal protein L5 [K02931]
  PS2015_2440: 50S ribosomal protein L6 [K02933]
  PS2015_2463: 50S ribosomal protein L7/L12 [K02935]
  PS2015_648: 50S ribosomal protein L9 [K02939]
  PS2015_2464: 50S ribosomal protein L10 [K02864]
  PS2015_2466: 50S ribosomal protein L11 [K02867]
  PS2015_2318: 50S ribosomal protein L13 [K02871]
  PS2015_2445: 50S ribosomal protein L14 [K02874]
  PS2015_2436: 50S ribosomal protein L15 [K02876]
  PS2015_2448: 50S ribosomal protein L16 [K02878]
  PS2015_2430: 50S ribosomal protein L17 [K02879]
  PS2015_2439: 50S ribosomal protein L18 [K02881]
  PS2015_1246: 50S ribosomal protein L19 [K02884]
  PS2015_1620: 50S ribosomal protein L20 [K02887]
  PS2015_2087: 50S ribosomal protein L21 [K02888]
  PS2015_2450: 50S ribosomal protein L22 [K02890]
  PS2015_2453: 50S ribosomal protein L23 [K02892]
  PS2015_2444: 50S ribosomal protein L24 [K02895]
  PS2015_755: 50S ribosomal protein L25 [K02897]
  PS2015_2086: 50S ribosomal protein L27 [K02899]
  PS2015_2974: 50S ribosomal protein L28 [K02902]
  PS2015_2447: 50S ribosomal protein L29 [K02904]
  PS2015_2437: 50S ribosomal protein L30 [K02907]
  PS2015_2688: 50S ribosomal protein L31 [K02909]
  PS2015_1505: 50S ribosomal protein L32 [K02911]
  PS2015_2973: 50S ribosomal protein L33 [K02913]
  PS2015_3062: 50S ribosomal protein L34 [K02914]
  PS2015_1621: 50S ribosomal protein L35 [K02916]
  PS2015_R035: 16S ribosomal RNA [K01977]
  PS2015_R045: 16S ribosomal RNA [K01977]
  PS2015_R033: 23S ribosomal RNA [K01980]
  PS2015_R043: 23S ribosomal RNA [K01980]
  PS2015_R032: 5S ribosomal RNA [K01985]
  PS2015_R042: 5S ribosomal RNA [K01985]
